# Pentose and glucuronate interconversions - Collimonas arenae
KEGG pathway care00040
Organism: Collimonas arenae (Prokaryotes > Bacteria > Betaproteobacteria > Collimonas)
Genes are placed on KEGG's reference pathway by orthology. The organism may not use every step.
Class: Metabolism > Carbohydrate metabolism

[Reactions]
UDP-glucose <=> UDP-glucuronate. UDP-glucose + H2O + 2 NAD+ <=> UDP-glucuronate + 2 NADH + 2 H+ (R00286, EC 1.1.1.22). Catalysed by UDPglucose 6-dehydrogenase: LT85_4290.
Xylitol <=> D-Xylulose. Xylitol + NAD+ <=> D-Xylulose + NADH + H+ (R01896, EC 1.1.1.9). Catalysed by D-xylulose reductase: LT85_3029.
D-Xylulose <=> D-Xylulose 5-phosphate. ATP + D-Xylulose <=> ADP + D-Xylulose 5-phosphate (R01639, EC 2.7.1.17). Catalysed by xylulokinase: LT85_1630, LT85_3026, LT85_3719, LT85_1351.
D-Glucose 1-phosphate => UDP-glucose. UTP + D-Glucose 1-phosphate <=> Diphosphate + UDP-glucose (R00289, EC 2.7.7.9). Catalysed by UTP--glucose-1-phosphate uridylyltransferase: LT85_3468.
D-Xylose => D-Xylonolactone. D-Xylose + NAD+ <=> D-Xylonolactone + NADH + H+ (R01429, EC 1.1.1.175). Catalysed by D-xylose 1-dehydrogenase: LT85_3454.
2,5-Dioxopentanoate => 2-Oxoglutarate. 2,5-Dioxopentanoate + NADP+ + H2O <=> 2-Oxoglutarate + NADPH + H+ (R00264, EC 1.2.1.26). Catalysed by 2,5-dioxopentanoate dehydrogenase: LT85_0647, LT85_3455, LT85_0227.
D-Xylose <=> D-Xylulose (R01432, EC 5.3.1.5). Catalysed by xylose isomerase: LT85_1350.
D-Ribulose 5-phosphate <=> D-Xylulose 5-phosphate (R01529, EC 5.1.3.1). Catalysed by ribulose-phosphate 3-epimerase: LT85_0774.
D-Arabitol <=> D-Xylulose. D-Arabitol + NAD+ <=> D-Xylulose + NADH + H+ (R05604, EC 1.1.1.11). Catalysed by D-arabinitol 4-dehydrogenase: LT85_3718.

[Compounds on the reference map, across all species]
Pyruvate; 2-Oxoglutarate; UDP-glucose; D-Glucose 1-phosphate; Glycerone phosphate; Glycerol; UDP-glucuronate; D-Xylose; D-Glucuronate; D-Ribulose 5-phosphate; 2-Dehydro-3-deoxy-D-gluconate; D-Arabinose; D-Xylulose 5-phosphate; L-Arabinose; Glycolaldehyde; D-Ribulose; D-Xylulose; L-Xylulose; D-Galacturonate; Xylitol; 2,5-Dioxopentanoate; Pectate; Ribitol; D-Lyxose; D-Xylonate; L-Ribulose; D-Mannonate; L-Arabitol; D-Tagaturonate; 3-Dehydro-L-gulonate; Pectin; CDP-ribitol; L-Gulonate; D-Altronate; D-Fructuronate; D-Ribitol 5-phosphate; L-Ribulose 5-phosphate; L-Lyxose; D-Arabitol; D-Xylonolactone; Digalacturonate; L-Glyceraldehyde; D-Xylono-1,4-lactone; beta-D-Glucuronoside; L-Xylulose 5-phosphate; 2-Dehydro-3-deoxy-D-xylonate; 5-Dehydro-4-deoxy-D-glucuronate; (4S)-4,6-Dihydroxy-2,5-dioxohexanoate; (4R,5S)-4,5,6-Trihydroxy-2,3-dioxohexanoate; D-Glucuronate 1-phosphate; L-Xylonate; L-Lyxonate; 4-(4-Deoxy-alpha-D-gluc-4-enuronosyl)-D-galacturonate; L-Xylulose 1-phosphate; 3-Dehydro-L-gulonate 6-phosphate; L-Galactonate; 2-Dehydro-3-deoxy-L-galactonate; D-Ribulose 1-phosphate; 4-Deoxy-L-threo-hex-4-enopyranuronate

[Related pathways]
Glycolysis / Gluconeogenesis; Citrate cycle (TCA cycle); Pentose phosphate pathway; Galactose metabolism; Ascorbate and aldarate metabolism; Starch and sucrose metabolism; Amino sugar and nucleotide sugar metabolism; Glycerolipid metabolism; Inositol phosphate metabolism; Riboflavin metabolism
